Organism: Streptomyces coelicoflavus. Proteins placed by automatic annotation (unreviewed entries).

Sub-pathway: L-seryl-tRNA(Sec) from L-serine and tRNA(Sec)
Step 1 of 1: serine--tRNA ligase (EC 6.1.1.11). Genes: serS (G3I46_07485, A0A6N9UEZ5)
  tRNA(Ser) + L-serine + ATP = L-seryl-tRNA(Ser) + AMP + diphosphate + H(+) [RHEA:12292]
  tRNA(Sec) + L-serine + ATP = L-seryl-tRNA(Sec) + AMP + diphosphate + H(+) [RHEA:42580]

Pathway: selenocysteinyl-tRNA(Sec) biosynthesis (aminoacyl-trna biosynthesis) in Streptomyces coelicoflavus.
